MapMan bin: Protein homeostasis > autophagy > initiation complex > kinase component ATG1
Species: Solanum lycopersicum
Database: MapMan bin assignment (MapMan store resource 539)
Identifier: 19.3.1.1
Parent bin: Protein homeostasis > autophagy > initiation complex

Genes assigned to this bin (3):
- LOC101268335 (serine/threonine-protein kinase ATG1t)
- LOC101247744 (serine/threonine-protein kinase ATG1c)
- LOC101265495 (serine/threonine-protein kinase ATG1c-like)
